Pathway: Thermogenesis - Antechinus flavipes (yellow-footed antechinus)
KEGG pathway afz04714
Organism: Antechinus flavipes (yellow-footed antechinus) (Eukaryotes > Animals > Mammals > other Metatheria)
Genes are placed on KEGG's reference pathway by orthology. The organism may not use every step.
Class: Organismal Systems > Environmental adaptation

## Interactions and regulation (reference wiring, genes placed by orthology)
  Triiodothyronine indirectly inhibits PRKAA1 group (PRKAA1, PRKAA2, PRKAB1, PRKAB2, PRKAG1, PRKAG3, PRKAG2).
  PRKAA1 group indirectly inhibits L-Noradrenaline.
  L-Noradrenaline activates ADRB3.
  ADRB3 activates GNAS.
  GNAS activates ADCY1 group (ADCY1, ADCY2, ADCY3, ADCY4, ADCY5, ADCY6, ADCY7, ADCY8, ADCY9, ADCY10).
  ADCY1 group activates 3',5'-Cyclic AMP.
  3',5'-Cyclic AMP activates PRKACA group (PRKACA, PRKACB, 127543087 [PKA], 127548938 [PKA]).
  PRKACA group activates PLIN1, LIPE, CREB1 group (CREB1, CREB3L2, CREB3L1, CREB3, CREB3L3, CREB3L4, CREB5) and MAP3K5 by phosphorylation.
  MAP3K5 activates MAP2K3 by phosphorylation.
  MAP2K3 activates MAPK11 group (MAPK11, MAPK12, MAPK13, MAPK14) by phosphorylation.
  MAPK11 group activates PPARGC1A and ATF2 by phosphorylation.
  ATF2 induces expression of PPARGC1A, FGF21 and ZNF516.
  ZNF516 binds KDM1A.
  CREB1 group induces expression of ZNF516.
  PLIN1 acts indirectly on LIPE.
  Anandamide activates CNR1.
  CNR1 inhibits ADCY1 group.
  2-Arachidonoylglycerol activates CNR1.
  SMARCA2 group (SMARCA2, SMARCB1, SMARCC2, SMARCD1, SMARCD3, SMARCE1, ACTG1, ACTB, ACTL6A, ACTL6B, ARID1A, ARID1B, 127540814 [ACTB_G1], 127542395 [ACTB_G1], 127547611 [ACTB_G1], 127551984 [ACTB_G1]) binds PPARG.
  PRDM16 binds ZNF516 and KDM1A.
  Nicotine indirectly inhibits PRKAA1 group.
  Estradiol-17beta indirectly inhibits PRKAA1 group.
  GCG indirectly inhibits PRKAA1 group.
  127555459 [BMP8] indirectly inhibits PRKAA1 group.
  FGF21 activates FGFR1.
  FGFR1 activates FRS2.
  FRS2 activates GRB2.
  GRB2 activates SOS1/SOS2.
  SOS1/SOS2 activates HRAS group (HRAS, KRAS, NRAS, 127537819 [KRAS], 127537860 [KRAS], 127538037 [KRAS], 127538119 [KRAS], 127538128 [KRAS], 127538787 [KRAS], 127538953 [KRAS], 127539191 [KRAS], 127539349 [KRAS], 127539435 [KRAS], 127539441 [KRAS], 127541495 [KRAS], 127564364 [KRAS], 127564665 [KRAS], 127564858 [KRAS], 127564890 [KRAS], 127564892 [KRAS], 127538788 [NRAS], 127538790 [NRAS], 127538791 [NRAS], 127538792 [NRAS], 127538794 [NRAS], 127541494 [NRAS]).
  HRAS group indirectly activates RPS6KA6 group (RPS6KA6, RPS6KA3, RPS6KA1, RPS6KA2).
  RPS6KA6 group inhibits TSC1/TSC2 by phosphorylation.
  TSC1/TSC2 inhibits RHEB.
  RHEB activates RPTOR, MTOR and MLST8.
  MTOR binds MLST8.
  MTOR activates RPS6KB2/RPS6KB1 by phosphorylation.
  RPS6KB2/RPS6KB1 activates RPS6/127557807 [RP-S6e] by phosphorylation.
  RPS6/127557807 [RP-S6e] induces expression of FGF21.
  RPTOR binds MTOR.
  KLB binds FGFR1.
  NPR1 activates 3',5'-Cyclic GMP.
  3',5'-Cyclic GMP activates PRKG1/PRKG2.
  PRKG1/PRKG2 activates PLIN1, LIPE and MAPK11 group by phosphorylation.
  AKT1S1 inhibits RPTOR and MTOR.

## Genes
  SDHA (127543575): succinate dehydrogenase (ubiquinone) flavoprotein subunit [K00234; EC 1.3.5.1]
  SDHB (127555810): succinate dehydrogenase (ubiquinone) iron-sulfur subunit [K00235; EC 1.3.5.1]
  SDHC (127562493): succinate dehydrogenase (ubiquinone) cytochrome b560 subunit [K00236]
  SDHD (127554993): succinate dehydrogenase (ubiquinone) membrane anchor subunit [K00237]
  127550666: ubiquinol-cytochrome c reductase iron-sulfur subunit [K00411; EC 7.1.1.8]
  CYTB (65342088): ubiquinol-cytochrome c reductase cytochrome b subunit [K00412]
  127564602: ubiquinol-cytochrome c reductase core subunit 2 [K00415]
  127563403: ubiquinol-cytochrome c reductase subunit 6 [K00416]
  127544306: ubiquinol-cytochrome c reductase subunit 7 [K00417]
  127546320: ubiquinol-cytochrome c reductase subunit 8 [K00418]
  127545659: ubiquinol-cytochrome c reductase subunit 9 [K00419]
  127545173: ubiquinol-cytochrome c reductase subunit 10 [K00420]
  MGLL (127552915): acylglycerol lipase [K01054; EC 3.1.1.23]
  ACSL1 (127541130): long-chain-fatty-acid---CoA ligase [K01897; EC 6.2.1.3]
  ACSL4 (127542541): long-chain-fatty-acid---CoA ligase [K01897; EC 6.2.1.3]
  127546274: long-chain-fatty-acid---CoA ligase [K01897; EC 6.2.1.3]
  ACSL6 (127549837): long-chain-fatty-acid---CoA ligase [K01897; EC 6.2.1.3]
  ACSL5 (127551584): long-chain-fatty-acid---CoA ligase [K01897; EC 6.2.1.3]
  ACSL3 (127553051): long-chain-fatty-acid---CoA ligase [K01897; EC 6.2.1.3]
  ATP8 (65342082): F-type H+-transporting ATPase subunit 8 [K02125]
  ATP6 (65342057): F-type H+-transporting ATPase subunit a [K02126]
  ATP5PB (127559332): F-type H+-transporting ATPase subunit b [K02127]
  ATP5MC3 (127554548): ATP synthase F(0) complex subunit C3, mitochondrial [K02128]
  ATP5MC2 (127564220): ATP synthase F(0) complex subunit C2, mitochondrial isoform X1 [K02128]
  127552139: ATP synthase subunit f, mitochondrial-like [K02130]
  ATP5MF (127563374): ATP synthase subunit f, mitochondrial [K02130]
  ATP5PF (127553812): F-type H+-transporting ATPase subunit 6 [K02131]
  ATP5F1B (127564577): F-type H+-transporting ATPase subunit beta [K02133; EC 7.1.2.2]
  ATP5F1D (127545105): F-type H+-transporting ATPase subunit delta [K02134]
  ATP5F1E (127548972): F-type H+-transporting ATPase subunit epsilon [K02135]
  ATP5F1C (127539138): F-type H+-transporting ATPase subunit gamma [K02136]
  ATP5PO (127553862): F-type H+-transporting ATPase subunit O [K02137]
  ATP5PD (127560488): F-type H+-transporting ATPase subunit d [K02138]
  COX1 (65342079): cytochrome c oxidase subunit 1 [K02256; EC 7.1.1.9]
  127560755: heme o synthase [K02257; EC 2.5.1.141]
  127560032: cytochrome c oxidase assembly protein subunit 11 [K02258]
  COX15 (127551779): heme a synthase [K02259; EC 1.17.99.9]
  127554109: cytochrome c oxidase assembly protein subunit 17 [K02260]
  COX2 (65342081): cytochrome c oxidase subunit 2 [K02261]
  COX3 (65342058): cytochrome c oxidase subunit 3 [K02262]
  127551972: cytochrome c oxidase subunit 5a [K02264]
  127548819: cytochrome c oxidase subunit 5b [K02265]
  127545557: cytochrome c oxidase subunit 6A1, mitochondrial [K02266]
  127556103: cytochrome c oxidase subunit 6b [K02267]
  127544329: cytochrome c oxidase subunit 6c [K02268]
  127556053: cytochrome c oxidase subunit 7A1, mitochondrial-like [K02270]
  127561918: cytochrome c oxidase subunit 7A2, mitochondrial [K02270]
  127542331: cytochrome c oxidase subunit 7b [K02271]
  127559383: cytochrome c oxidase subunit 7c [K02272]
  127541977: cytochrome c oxidase subunit 8 [K02273]
  HRAS (127540068): GTPase HRas [K02833]
  127557807: small subunit ribosomal protein S6e [K02991]
  RPS6 (127562016): small subunit ribosomal protein S6e [K02991]
  SOS1 (127547998): son of sevenless [K03099]
  SOS2 (127549759): son of sevenless [K03099]
  ND1 (65342071): NADH-ubiquinone oxidoreductase chain 1 [K03878; EC 7.1.1.2]
  ND2 (65342074): NADH-ubiquinone oxidoreductase chain 2 [K03879; EC 7.1.1.2]
  ND3 (65342083): NADH-ubiquinone oxidoreductase chain 3 [K03880; EC 7.1.1.2]
  ND4 (65342061): NADH-ubiquinone oxidoreductase chain 4 [K03881; EC 7.1.1.2]
  ND4L (65342084): NADH-ubiquinone oxidoreductase chain 4L [K03882; EC 7.1.1.2]
  ND5 (65342087): NADH-ubiquinone oxidoreductase chain 5 [K03883; EC 7.1.1.2]
  ND6 (65342063): NADH-ubiquinone oxidoreductase chain 6 [K03884; EC 7.1.1.2]
  NDUFS1 (127553190): NADH dehydrogenase (ubiquinone) Fe-S protein 1 [K03934; EC 7.1.1.2]
  NDUFS2 (127562486): NADH dehydrogenase (ubiquinone) Fe-S protein 2 [K03935; EC 7.1.1.2]
  NDUFS3 (127540474): NADH dehydrogenase (ubiquinone) Fe-S protein 3 [K03936; EC 7.1.1.2]
  NDUFS4 (127557292): NADH dehydrogenase (ubiquinone) Fe-S protein 4 [K03937]
  NDUFS5 (127555456): NADH dehydrogenase (ubiquinone) Fe-S protein 5 [K03938]
  NDUFS6 (127543595): NADH dehydrogenase (ubiquinone) Fe-S protein 6 [K03939]
  NDUFS7 (127545117): NADH dehydrogenase (ubiquinone) Fe-S protein 7 [K03940; EC 7.1.1.2]
  NDUFS8 (127542056): NADH dehydrogenase (ubiquinone) Fe-S protein 8 [K03941; EC 7.1.1.2]
  NDUFV1 (127539745): NADH dehydrogenase (ubiquinone) flavoprotein 1 [K03942; EC 7.1.1.2]
  NDUFV2 (127544020): NADH dehydrogenase (ubiquinone) flavoprotein 2 [K03943; EC 7.1.1.2]
  NDUFV3 (127553793): NADH dehydrogenase (ubiquinone) flavoprotein 3 [K03944]
  NDUFA2 (127550006): NADH dehydrogenase (ubiquinone) 1 alpha subcomplex subunit 2 [K03946]
  NDUFA3 (127556511): NADH dehydrogenase (ubiquinone) 1 alpha subcomplex subunit 3 [K03947]
  NDUFA5 (127564243): NADH dehydrogenase (ubiquinone) 1 alpha subcomplex subunit 5 [K03949]
  NDUFA6 (127538482): NADH dehydrogenase (ubiquinone) 1 alpha subcomplex subunit 6 [K03950]
  NDUFA7 (127545297): NADH dehydrogenase (ubiquinone) 1 alpha subcomplex subunit 7 [K03951]
  NDUFA8 (127550545): NADH dehydrogenase (ubiquinone) 1 alpha subcomplex subunit 8 [K03952]
  NDUFA9 (127539054): NADH dehydrogenase (ubiquinone) 1 alpha subcomplex subunit 9 [K03953]
  NDUFA10 (127562579): NADH dehydrogenase (ubiquinone) 1 alpha subcomplex subunit 10 [K03954]
  NDUFAB1 (127542072): NADH dehydrogenase (ubiquinone) 1 alpha/beta subcomplex 1, acyl-carrier protein [K03955]
  NDUFA11 (127544893): NADH dehydrogenase (ubiquinone) 1 alpha subcomplex subunit 11 [K03956]
  NDUFB1 (127549377): NADH dehydrogenase (ubiquinone) 1 beta subcomplex subunit 1 [K03957]
  NDUFB2 (127539364): NADH dehydrogenase (ubiquinone) 1 beta subcomplex subunit 2 [K03958]
  NDUFB3 (127553233): NADH dehydrogenase (ubiquinone) 1 beta subcomplex subunit 3 [K03959]
  NDUFB4 (127554119): NADH dehydrogenase (ubiquinone) 1 beta subcomplex subunit 4 [K03960]
  NDUFB5 (127552899): NADH dehydrogenase (ubiquinone) 1 beta subcomplex subunit 5 [K03961]
  NDUFB6 (127545993): NADH dehydrogenase (ubiquinone) 1 beta subcomplex subunit 6 [K03962]
  NDUFB7 (127544854): NADH dehydrogenase (ubiquinone) 1 beta subcomplex subunit 7 [K03963]
  NDUFB8 (127551475): NADH dehydrogenase (ubiquinone) 1 beta subcomplex subunit 8 [K03964]
  NDUFB9 (127544438): NADH dehydrogenase (ubiquinone) 1 beta subcomplex subunit 9 [K03965]
  NDUFB10 (127543410): NADH dehydrogenase (ubiquinone) 1 beta subcomplex subunit 10 [K03966]
  NDUFC1 (127539960): NADH dehydrogenase (ubiquinone) 1 subunit C1 [K03967]
  NDUFC2 (127555123): NADH dehydrogenase (ubiquinone) 1 subunit C2 [K03968]
  ADRB3 (127548227): adrenergic receptor beta-3 [K04143]
  CNR1 (127561988): cannabinoid receptor 1 [K04277]
  127543087: cAMP-dependent protein kinase catalytic subunit alpha [K04345; EC 2.7.11.11]
  PRKACA (127544835): cAMP-dependent protein kinase catalytic subunit alpha [K04345; EC 2.7.11.11]
  127548938: cAMP-dependent protein kinase catalytic subunit alpha-like [K04345; EC 2.7.11.11]
  PRKACB (127563015): cAMP-dependent protein kinase catalytic subunit beta isoform X1 [K04345; EC 2.7.11.11]
  FGFR1 (127548241): fibroblast growth factor receptor 1 isoform X1 [K04362; EC 2.7.10.1]
  GRB2 (127560474): growth factor receptor-bound protein 2 [K04364]
  RPS6KA6 (127543067): ribosomal protein S6 kinase alpha-6 isoform X1 [K04373; EC 2.7.11.1]
  RPS6KA3 (127553977): ribosomal protein S6 kinase alpha-3 isoform X1 [K04373; EC 2.7.11.1]
  RPS6KA1 (127555638): ribosomal protein S6 kinase alpha-1 isoform X1 [K04373; EC 2.7.11.1]
  RPS6KA2 (127562411): ribosomal protein S6 kinase alpha-2 isoform X1 [K04373; EC 2.7.11.1]
  MAP3K5 (127562250): mitogen-activated protein kinase kinase kinase 5 [K04426; EC 2.7.11.25]
  MAP2K3 (127563289): dual specificity mitogen-activated protein kinase kinase 3 isoform X1 [K04432; EC 2.7.12.2]
  MAPK11 (127538834): mitogen-activated protein kinase 11 [K04441; EC 2.7.11.24]
  MAPK12 (127538838): mitogen-activated protein kinase 12 [K04441; EC 2.7.11.24]
  MAPK13 (127561225): mitogen-activated protein kinase 13 [K04441; EC 2.7.11.24]
  MAPK14 (127561226): mitogen-activated protein kinase 14 isoform X1 [K04441; EC 2.7.11.24]
  ATF2 (127554549): cyclic AMP-dependent transcription factor ATF-2 [K04450]
  GNAS (127548965): guanine nucleotide-binding protein G(s) subunit alpha [K04632]
  RPS6KB2 (127541288): ribosomal protein S6 kinase beta-2 isoform X1 [K04688; EC 2.7.11.1]
  RPS6KB1 (127559954): ribosomal protein S6 kinase beta-1 isoform X1 [K04688; EC 2.7.11.1]
  GCG (127554614): pro-glucagon isoform X1 [K05259]
  127540814: actin-3 isoform X1 [K05692]
  127542395: actin, cytoplasmic 1-like [K05692]
  127547611: actin, cytoskeletal 4-like [K05692]
  127551984: actin, cytoplasmic type 5 [K05692]
  ACTG1 (127560651): actin, cytoplasmic 2 [K05692]
  ACTB (127563434): actin, cytoplasmic 1 isoform X1 [K05692]
  CREB1 (127553178): cyclic AMP-responsive element-binding protein 1 isoform X1 [K05870]
  LIPE (127556374): hormone-sensitive lipase isoform X1 [K07188; EC 3.1.1.79]
  PRKAA1 (127556825): 5'-AMP-activated protein kinase catalytic subunit alpha-1 [K07198; EC 2.7.11.31]
  PRKAA2 (127563258): 5'-AMP-activated protein kinase catalytic subunit alpha-2 [K07198; EC 2.7.11.31]
  PRKAB1 (127545541): 5'-AMP-activated protein kinase, regulatory beta subunit [K07199]
  PRKAB2 (127559188): 5'-AMP-activated protein kinase, regulatory beta subunit [K07199]
  PRKAG1 (127538054): 5'-AMP-activated protein kinase, regulatory gamma subunit [K07200]
  PRKAG3 (127553096): 5'-AMP-activated protein kinase, regulatory gamma subunit [K07200]
  PRKAG2 (127564149): 5'-AMP-activated protein kinase, regulatory gamma subunit [K07200]
  PPARGC1A (127539643): alpha peroxisome proliferator-activated receptor gamma coactivator 1-alpha [K07202]
  MTOR (127555875): serine/threonine-protein kinase mTOR [K07203; EC 2.7.11.1]
  RPTOR (127560656): regulatory-associated protein of mTOR isoform X1 [K07204]
  TSC1 (127550929): hamartin isoform X1 [K07206]
  TSC2 (127543419): tuberin isoform X1 [K07207]
  RHEB (127539348): GTP-binding protein Rheb [K07208]
  PRKG1 (127552152): cGMP-dependent protein kinase 1 isoform X1 [K07376; EC 2.7.11.12]
  127537819: GTPase NRas-like [K07827]
  127537860: GTPase NRas-like [K07827]
  127538037: ras-like protein [K07827]
  127538119: ras-like protein [K07827]
  127538128: LOW QUALITY PROTEIN: ras-like protein [K07827]
  127538787: ras-like protein [K07827]
  127538953: ras-like protein [K07827]
  127539191: ras-like protein [K07827]
  127539349: GTPase NRas-like [K07827]
  127539435: ras-like protein [K07827]
  127539441: ras protein let-60-like [K07827]
  127541495: ras-like protein [K07827]
  127564364: ras-like protein [K07827]
  127564665: ras-like protein [K07827]
  KRAS (127564806): GTPase KRas isoform X1 [K07827]
  127564858: GTPase KRas-like [K07827]
  127564890: ras-like protein [K07827]
  127564892: GTPase NRas-like [K07827]
  127538788: GTPase NRas-like [K07828]
  127538790: GTPase NRas-like [K07828]
  127538791: GTPase NRas-like [K07828]
  127538792: GTPase NRas-like [K07828]
  127538794: GTPase NRas-like [K07828]
  127541494: ras-like protein [K07828]
  NRAS (127559280): GTPase NRas [K07828]
  ADCY1 (127544134): adenylate cyclase 1 [K08041; EC 4.6.1.1]
  ADCY2 (127543614): adenylate cyclase 2 [K08042; EC 4.6.1.1]
  ADCY3 (127548786): adenylate cyclase 3 [K08043; EC 4.6.1.1]
  ADCY4 (127551100): adenylate cyclase 4 [K08044; EC 4.6.1.1]
  ADCY5 (127554148): adenylate cyclase 5 [K08045; EC 4.6.1.1]
  ADCY6 (127564773): adenylate cyclase 6 [K08046; EC 4.6.1.1]
  ADCY7 (127550695): adenylate cyclase 7 [K08047; EC 4.6.1.1]
  ADCY8 (127544457): adenylate cyclase 8 [K08048; EC 4.6.1.1]
  ADCY9 (127542142): adenylate cyclase 9 [K08049; EC 4.6.1.1]
  MLST8 (127543429): target of rapamycin complex subunit LST8 [K08266]
  PPARG (127552073): peroxisome proliferator-activated receptor gamma isoform X1 [K08530]
  CPT1A (127540255): carnitine O-palmitoyltransferase 1, liver isoform [K08765; EC 2.3.1.21]
  127559866: carnitine O-palmitoyltransferase 2, mitochondrial-like isoform X1 [K08766; EC 2.3.1.21]
  CPT2 (127563303): carnitine O-palmitoyltransferase 2, mitochondrial isoform X1 [K08766; EC 2.3.1.21]
  127563306: carnitine O-palmitoyltransferase 2, mitochondrial-like isoform X1 [K08766; EC 2.3.1.21]
  PLIN1 (127551392): perilipin-1 [K08768]
  CREB5 (127539046): cyclic AMP-responsive element-binding protein 5 isoform X1 [K09047]
  CREB3L2 (127538146): cyclic AMP-responsive element-binding protein 3-like protein 2 [K09048]
  CREB3L1 (127539809): cyclic AMP-responsive element-binding protein 3-like protein 1 [K09048]
  CREB3 (127540403): cyclic AMP-responsive element-binding protein 3 [K09048]
  CREB3L3 (127544947): cyclic AMP-responsive element-binding protein 3-like protein 3 isoform X1 [K09048]
  CREB3L4 (127559872): cyclic AMP-responsive element-binding protein 3-like protein 4 [K09048]
  ADCY10 (127561645): adenylate cyclase 10 [K11265; EC 4.6.1.1]
  ACTL6A (127552897): actin-like protein 6A [K11340]
  NDUFB11 (127554214): NADH dehydrogenase (ubiquinone) 1 beta subcomplex subunit 11 [K11351]
  NDUFA12 (127564342): NADH dehydrogenase (ubiquinone) 1 alpha subcomplex subunit 12 [K11352]
  NDUFA13 (127545002): NADH dehydrogenase (ubiquinone) 1 alpha subcomplex subunit 13 [K11353]
  SIRT6 (127544949): NAD-dependent protein deacetylase sirtuin 6 [K11416; EC 2.3.1.286]
  KDM1A (127555729): [histone H3]-N6,N6-dimethyl-L-lysine4 FAD-dependent demethylase [K11450; EC 1.14.99.66]
  SMARCA2 (127538680): probable global transcription activator SNF2L2 isoform X1 [K11647; EC 5.6.2.-]
  SMARCB1 (127545904): SWI/SNF-related matrix-associated actin-dependent regulator of chromatin subfamily B member 1 [K11648]
  SMARCC2 (127538332): SWI/SNF-related matrix-associated actin-dependent regulator of chromatin subfamily C [K11649]
  SMARCD1 (127539063): SWI/SNF-related matrix-associated actin-dependent regulator of chromatin subfamily D member 1 [K11650]
  SMARCD3 (127564464): SWI/SNF-related matrix-associated actin-dependent regulator of chromatin subfamily D member 3 isoform X1 [K11650]
  SMARCE1 (127560183): SWI/SNF-related matrix-associated actin-dependent regulator of chromatin subfamily E member 1 [K11651]
  ACTL6B (127560971): actin-like protein 6B [K11652]
  ARID1A (127555637): AT-rich interactive domain-containing protein 1A isoform X1 [K11653]
  ARID1B (127562355): AT-rich interactive domain-containing protein 1B isoform X1 [K11653]
  NPR1 (127559885): atrial natriuretic peptide receptor 1 [K12323; EC 4.6.1.2]
  NPPA (127558173): natriuretic peptide A [K12334]
  NPPB (127558172): natriuretic peptide B [K12335]
  FRS2 (127564717): fibroblast growth factor receptor substrate 2 [K12461]
  SLC25A20 (127554809): solute carrier family 25 (mitochondrial carnitine/acylcarnitine transporter), member 20 [K15109]
  AKT1S1 (127556600): proline-rich AKT1 substrate 1 isoform X1 [K16184]
  127555459: bone morphogenetic protein 8 [K16622]
  PNPLA2 (127539605): patatin-like phospholipase domain-containing protein 2 [K16816; EC 3.1.1.3]
  127539899: mitochondrial inner membrane protein COX18 [K17797]
  NDUFAF1 (127549258): NADH dehydrogenase [ubiquinone] 1 alpha subcomplex assembly factor 1 [K18159]
  NDUFAF2 (127557777): NADH dehydrogenase [ubiquinone] 1 alpha subcomplex assembly factor 2 [K18160]
  NDUFAF4 (127562020): NADH dehydrogenase [ubiquinone] 1 alpha subcomplex assembly factor 4 [K18161]
  NDUFAF5 (127548477): NADH dehydrogenase [ubiquinone] 1 alpha subcomplex assembly factor 5 [K18162; EC 2.1.1.-]
  NDUFAF6 (127544301): NADH dehydrogenase [ubiquinone] 1 alpha subcomplex assembly factor 6 [K18163]
  NDUFAF7 (127547984): NADH dehydrogenase [ubiquinone] 1 alpha subcomplex assembly factor 7 [K18164]
  127560097: cytochrome c oxidase assembly factor 3, animal type [K18175]
  127555097: cytochrome c oxidase assembly factor 4 [K18177]
  127553736: cytochrome c oxidase assembly factor 5 [K18178]
  127559647: cytochrome c oxidase assembly factor 6 [K18179]
  127563313: cytochrome c oxidase assembly factor 7 [K18180]
  127549549: cytochrome c oxidase assembly protein subunit 16 [K18182]
  127564208: cytochrome c oxidase assembly protein subunit 19 [K18183]
  127559567: cytochrome c oxidase assembly protein subunit 20 [K18184]
  PRKG2 (127540897): cGMP-dependent protein kinase 2 [K19477; EC 2.7.11.12]
  CPT1B (127538809): carnitine O-palmitoyltransferase 1, muscle isoform [K19523; EC 2.3.1.21]
  CPT1C (127556546): carnitine O-palmitoyltransferase 1, brain isoform [K19524; EC 2.3.1.21]
  KLB (127540308): beta-klotho [K22404]
  PRDM16 (127555964): histone-lysine N-methyltransferase PRDM16 isoform X1 [K22410; EC 2.1.1.367]
  ZNF516 (127544070): zinc finger protein 516 [K22411]
  FGF21 (127556581): fibroblast growth factor 21 [K22429]
